# Purine metabolism - Rhododendron vialii
KEGG pathway rvl00230
Organism: Rhododendron vialii (Eukaryotes > Plants > Eudicots > Heath family)
Derived from the reference map by orthology, which does not show that the pathway is active here.
Class: Metabolism > Nucleotide metabolism

De novo purine biosynthesis, PRPP + glutamine => IMP (module M00048, complete in this genome)
1) 5-Phospho-alpha-D-ribose 1-diphosphate + L-Glutamine => 5-Phosphoribosylamine. 5-Phosphoribosylamine + Diphosphate + L-Glutamate <=> L-Glutamine + 5-Phospho-alpha-D-ribose 1-diphosphate + H2O (R01072, EC 2.4.2.14). Catalysed by amidophosphoribosyltransferase: 131308012, 131325137.
2) 5-Phosphoribosylamine => 5'-Phosphoribosylglycinamide. ATP + 5-Phosphoribosylamine + Glycine <=> ADP + Orthophosphate + 5'-Phosphoribosylglycinamide (R04144, EC 6.3.4.13). Catalysed by phosphoribosylamine---glycine ligase: 131306391, 131333597.
3) 5'-Phosphoribosylglycinamide => 5'-Phosphoribosyl-N-formylglycinamide. 10-Formyltetrahydrofolate + 5'-Phosphoribosylglycinamide <=> Tetrahydrofolate + 5'-Phosphoribosyl-N-formylglycinamide (R04325, EC 2.1.2.2). Catalysed by phosphoribosylglycinamide formyltransferase: 131324429.
4) 5'-Phosphoribosyl-N-formylglycinamide => 2-(Formamido)-N1-(5'-phosphoribosyl)acetamidine. ATP + 5'-Phosphoribosyl-N-formylglycinamide + L-Glutamine + H2O <=> ADP + Orthophosphate + 2-(Formamido)-N1-(5'-phosphoribosyl)acetamidine + L-Glutamate (R04463, EC 6.3.5.3). Catalysed by phosphoribosylformylglycinamidine synthase: 131302694, 131335516.
5) 2-(Formamido)-N1-(5'-phosphoribosyl)acetamidine => Aminoimidazole ribotide. ATP + 2-(Formamido)-N1-(5'-phosphoribosyl)acetamidine <=> ADP + Orthophosphate + Aminoimidazole ribotide (R04208, EC 6.3.3.1). Catalysed by phosphoribosylformylglycinamidine cyclo-ligase: 131328261.
6) Aminoimidazole ribotide => 5-Carboxyamino-1-(5-phospho-D-ribosyl)imidazole. Reaction R07404. No gene is listed for this step.
7) 5-Carboxyamino-1-(5-phospho-D-ribosyl)imidazole <=> 1-(5-Phospho-D-ribosyl)-5-amino-4-imidazolecarboxylate. Reaction R07405. No gene is listed for this step.
- Alternative to steps 6-7: Aminoimidazole ribotide <=> 1-(5-Phospho-D-ribosyl)-5-amino-4-imidazolecarboxylate. 1-(5-Phospho-D-ribosyl)-5-amino-4-imidazolecarboxylate <=> Aminoimidazole ribotide + CO2 (R04209, EC 4.1.1.21). Catalysed by phosphoribosylaminoimidazole carboxylase: 131324585, 131327049.
8) 1-(5-Phospho-D-ribosyl)-5-amino-4-imidazolecarboxylate <=> 1-(5'-Phosphoribosyl)-5-amino-4-(N-succinocarboxamide)-imidazole. ATP + 1-(5-Phospho-D-ribosyl)-5-amino-4-imidazolecarboxylate + L-Aspartate <=> ADP + Orthophosphate + 1-(5'-Phosphoribosyl)-5-amino-4-(N-succinocarboxamide)-imidazole (R04591, EC 6.3.2.6). Catalysed by phosphoribosylaminoimidazole-succinocarboxamide synthase: 131332386.
9) 1-(5'-Phosphoribosyl)-5-amino-4-(N-succinocarboxamide)-imidazole <=> 1-(5'-Phosphoribosyl)-5-amino-4-imidazolecarboxamide. 1-(5'-Phosphoribosyl)-5-amino-4-(N-succinocarboxamide)-imidazole <=> Fumarate + 1-(5'-Phosphoribosyl)-5-amino-4-imidazolecarboxamide (R04559, EC 4.3.2.2). Catalysed by adenylosuccinate lyase: 131300137.
10) 1-(5'-Phosphoribosyl)-5-amino-4-imidazolecarboxamide => 1-(5'-Phosphoribosyl)-5-formamido-4-imidazolecarboxamide. 10-Formyltetrahydrofolate + 1-(5'-Phosphoribosyl)-5-amino-4-imidazolecarboxamide <=> Tetrahydrofolate + 1-(5'-Phosphoribosyl)-5-formamido-4-imidazolecarboxamide (R04560, EC 2.1.2.3). Catalysed by phosphoribosylaminoimidazolecarboxamide formyltransferase / IMP cyclohydrolase: 131299559.
11) 1-(5'-Phosphoribosyl)-5-formamido-4-imidazolecarboxamide <=> IMP. IMP + H2O <=> 1-(5'-Phosphoribosyl)-5-formamido-4-imidazolecarboxamide (R01127, EC 3.5.4.10). Catalysed by phosphoribosylaminoimidazolecarboxamide formyltransferase / IMP cyclohydrolase: 131299559.

Guanine ribonucleotide biosynthesis, IMP => GDP,GTP (module M00050, complete in this genome)
1) IMP => Xanthosine 5'-phosphate. IMP + NAD+ + H2O <=> Xanthosine 5'-phosphate + NADH + H+ (R01130, EC 1.1.1.205). Catalysed by IMP dehydrogenase: 131302465, 131319289.
2) Xanthosine 5'-phosphate => GMP. ATP + Xanthosine 5'-phosphate + Ammonia <=> AMP + Diphosphate + GMP (R01230, EC 6.3.5.2). Catalysed by GMP synthase (glutamine-hydrolysing): 131316132. Alternatively: ATP + Xanthosine 5'-phosphate + L-Glutamine + H2O <=> AMP + Diphosphate + GMP + L-Glutamate (R01231, EC 6.3.5.2). Catalysed by GMP synthase (glutamine-hydrolysing): 131316132.
3) GMP <=> GDP. ATP + GMP <=> ADP + GDP (R00332, EC 2.7.4.8). Catalysed by guanylate kinase: 131316300, 131319564.
4) GDP <=> GTP. ATP + GDP <=> ADP + GTP (R00330, EC 2.7.4.6). Catalysed by nucleoside-diphosphate kinase: 131311566, 131317910, 131333496, 131334455.

Adenine ribonucleotide biosynthesis, IMP => ADP,ATP (module M00049, complete in this genome)
1) IMP => N6-(1,2-Dicarboxyethyl)-AMP. GTP + IMP + L-Aspartate <=> GDP + Orthophosphate + N6-(1,2-Dicarboxyethyl)-AMP (R01135, EC 6.3.4.4). Catalysed by adenylosuccinate synthase: 131322206.
2) N6-(1,2-Dicarboxyethyl)-AMP => AMP. N6-(1,2-Dicarboxyethyl)-AMP <=> Fumarate + AMP (R01083, EC 4.3.2.2). Catalysed by adenylosuccinate lyase: 131300137.
3) AMP <=> ADP. ATP + AMP <=> 2 ADP (R00127, EC 2.7.4.3). Catalysed by adenylate kinase: 131304295, 131307372, 131307373, 131309957, 131311280, 131320293, 131326666, 131335139; adenylate kinase: 131317037, 131336078.
4) ADP <=> ATP. ATP + NDP <=> ADP + Nucleoside triphosphate (R00331, EC 2.7.4.6). Catalysed by nucleoside-diphosphate kinase: 131311566, 131317910, 131333496, 131334455.

Deoxyribonucleotide biosynthesis, ADP/GDP/CDP/UDP => dATP/dGTP/dCTP/dUTP (module M00053, complete in this genome)
1) ADP => dADP. dADP + Thioredoxin disulfide + H2O <=> Thioredoxin + ADP (R02017, EC 1.17.4.1). Catalysed by ribonucleoside-diphosphate reductase subunit M1: 131303241; ribonucleoside-diphosphate reductase subunit M2: 131311136, 131321674.
2) dADP <=> dATP. ATP + dADP <=> ADP + dATP (R01137, EC 2.7.4.6). Catalysed by nucleoside-diphosphate kinase: 131311566, 131317910, 131333496, 131334455.
3) New starting compound: GDP => dGDP. dGDP + Thioredoxin disulfide + H2O <=> GDP + Thioredoxin (R02019, EC 1.17.4.1). Catalysed by ribonucleoside-diphosphate reductase subunit M1: 131303241; ribonucleoside-diphosphate reductase subunit M2: 131311136, 131321674.
4) dGDP <=> dGTP. ATP + dGDP <=> ADP + dGTP (R01857, EC 2.7.4.6). Catalysed by nucleoside-diphosphate kinase: 131311566, 131317910, 131333496, 131334455.
5) New starting compound: CDP => dCDP. dCDP + Thioredoxin disulfide + H2O <=> Thioredoxin + CDP (R02024, EC 1.17.4.1). Catalysed by ribonucleoside-diphosphate reductase subunit M1: 131303241; ribonucleoside-diphosphate reductase subunit M2: 131311136, 131321674.
6) dCDP => dCTP. ATP + dCDP <=> ADP + dCTP (R02326, EC 2.7.4.6). Catalysed by nucleoside-diphosphate kinase: 131311566, 131317910, 131333496, 131334455.
7) New starting compound: UDP => dUDP. dUDP + Thioredoxin disulfide + H2O <=> Thioredoxin + UDP (R02018, EC 1.17.4.1). Catalysed by ribonucleoside-diphosphate reductase subunit M1: 131303241; ribonucleoside-diphosphate reductase subunit M2: 131311136, 131321674.
8) dUDP => dUTP. ATP + dUDP <=> ADP + dUTP (R02331, EC 2.7.4.6). Catalysed by nucleoside-diphosphate kinase: 131311566, 131317910, 131333496, 131334455.

Adenine ribonucleotide degradation, AMP => Urate (module M00958, partly present)
1) AMP => IMP. AMP + H2O <=> IMP + Ammonia (R00181, EC 3.5.4.6). Catalysed by AMP deaminase: 131310996, 131321917.
2) IMP => Inosine. IMP + H2O <=> Inosine + Orthophosphate (R01126, EC 3.1.3.5). Catalysed by 5'/3'-nucleotidase: 131310279, 131310755, 131321610.
3) From the substrate of step 1: AMP => Adenosine. AMP + H2O <=> Adenosine + Orthophosphate (R00183, EC 3.1.3.5). Catalysed by 5'/3'-nucleotidase: 131310279, 131310755, 131321610.
4) Adenosine => Inosine. Reaction R01560. No gene is listed for this step.
5) Inosine <=> Hypoxanthine. Reaction R01863. No gene is listed for this step.
6) Hypoxanthine => Xanthine. Hypoxanthine + NAD+ + H2O <=> Xanthine + NADH + H+ (R01768, EC 1.17.1.4). Catalysed by xanthine dehydrogenase/oxidase: 131314601. Alternatively: Hypoxanthine + Oxygen + H2O <=> Xanthine + Hydrogen peroxide (R01769, EC 1.17.3.2). Catalysed by xanthine dehydrogenase/oxidase: 131314601.
7) Xanthine => Urate. Xanthine + NAD+ + H2O <=> Urate + NADH + H+ (R02103, EC 1.17.1.4). Catalysed by xanthine dehydrogenase/oxidase: 131314601. Alternatively: Xanthine + H2O + Oxygen <=> Urate + Hydrogen peroxide (R02107, EC 1.17.3.2). Catalysed by xanthine dehydrogenase/oxidase: 131314601.

Purine degradation, xanthine => urea (module M00546, partly present)
1) Xanthine => Urate. Reaction R02103 (131314601), as in step 7 of module M00958. Alternatively: Reaction R02107 (131314601), as in step 7 of module M00958.
2) Urate => 5-Hydroxyisourate. Urate + Oxygen + H2O <=> 5-Hydroxyisourate + Hydrogen peroxide (R02106, EC 1.7.3.3). Catalysed by urate oxidase: 131301237.
3) 5-Hydroxyisourate => 5-Hydroxy-2-oxo-4-ureido-2,5-dihydro-1H-imidazole-5-carboxylate. 5-Hydroxyisourate + H2O <=> 5-Hydroxy-2-oxo-4-ureido-2,5-dihydro-1H-imidazole-5-carboxylate (R06601, EC 3.5.2.17). Catalysed by 5-hydroxyisourate hydrolase / 2-oxo-4-hydroxy-4-carboxy-5-ureidoimidazoline decarboxylase: 131323565.
4) 5-Hydroxy-2-oxo-4-ureido-2,5-dihydro-1H-imidazole-5-carboxylate => (S)-Allantoin. 5-Hydroxy-2-oxo-4-ureido-2,5-dihydro-1H-imidazole-5-carboxylate <=> (S)-Allantoin + CO2 (R06604, EC 4.1.1.97). Catalysed by 5-hydroxyisourate hydrolase / 2-oxo-4-hydroxy-4-carboxy-5-ureidoimidazoline decarboxylase: 131323565.
5) (S)-Allantoin <=> Allantoate. (S)-Allantoin + H2O <=> Allantoate (R02425, EC 3.5.2.5). Catalysed by allantoinase: 131315702.
6) Allantoate <=> Urea. Reaction R02422. No gene is listed for this step.

Further reactions
- GMP => Guanosine. GMP + H2O <=> Guanosine + Orthophosphate (R01227, EC 3.1.3.5). Catalysed by 5'/3'-nucleotidase: 131310279, 131310755, 131321610.
- D-Ribose 5-phosphate => 5-Phospho-alpha-D-ribose 1-diphosphate. ATP + D-Ribose 5-phosphate <=> AMP + 5-Phospho-alpha-D-ribose 1-diphosphate (R01049, EC 2.7.6.1). Catalysed by ribose-phosphate pyrophosphokinase: 131333526, 131333693.
- 1-(5'-Phosphoribosyl)-5-amino-4-imidazolecarboxamide <=> 5-Amino-4-imidazolecarboxyamide. 1-(5'-Phosphoribosyl)-5-amino-4-imidazolecarboxamide + Diphosphate <=> 5-Amino-4-imidazolecarboxyamide + 5-Phospho-alpha-D-ribose 1-diphosphate (R04378, EC 2.4.2.7). Catalysed by adenine phosphoribosyltransferase: 131316483, 131331331, 131333968, 131335397.
- Hypoxanthine => IMP. IMP + Diphosphate <=> Hypoxanthine + 5-Phospho-alpha-D-ribose 1-diphosphate (R01132, EC 2.4.2.8). Catalysed by hypoxanthine phosphoribosyltransferase: 131330538.
- dAMP <=> dADP. ATP + dAMP <=> ADP + dADP (R01547, EC 2.7.4.3). Catalysed by adenylate kinase: 131304295, 131307372, 131307373, 131309957, 131311280, 131320293, 131326666, 131335139; adenylate kinase: 131317037, 131336078.
- dAMP <=> Deoxyadenosine. dAMP + H2O <=> Deoxyadenosine + Orthophosphate (R02088, EC 3.1.3.5, 3.1.3.89). Catalysed by 5'/3'-nucleotidase: 131310279, 131310755, 131321610; 5'-deoxynucleotidase: 131300978, 131335785.
- Adenine => 8-Hydroxyadenine. Adenine + NAD+ + H2O <=> 8-Hydroxyadenine + NADH + H+ (R12987, EC 1.17.1.4). Catalysed by xanthine dehydrogenase/oxidase: 131314601.
- 8-Hydroxyadenine => 2,8-Dihydroxyadenine. 8-Hydroxyadenine + NAD+ + H2O <=> 2,8-Dihydroxyadenine + NADH + H+ (R12988, EC 1.17.1.4). Catalysed by xanthine dehydrogenase/oxidase: 131314601.
- 8-Hydroxyadenine => 2,8-Dihydroxyadenine. 8-Hydroxyadenine + H2O + Oxygen <=> 2,8-Dihydroxyadenine + Hydrogen peroxide (R12990, EC 1.17.3.2). Catalysed by xanthine dehydrogenase/oxidase: 131314601.
- Adenine => 8-Hydroxyadenine. Adenine + H2O + Oxygen <=> 8-Hydroxyadenine + Hydrogen peroxide (R12989, EC 1.17.3.2). Catalysed by xanthine dehydrogenase/oxidase: 131314601.
- AMP <=> Adenine. AMP + Diphosphate <=> Adenine + 5-Phospho-alpha-D-ribose 1-diphosphate (R00190, EC 2.4.2.7). Catalysed by adenine phosphoribosyltransferase: 131316483, 131331331, 131333968, 131335397.
- Adenosine <=> AMP. ATP + Adenosine <=> ADP + AMP (R00185, EC 2.7.1.20). Catalysed by adenosine kinase: 131327092.
- Xanthine => Xanthosine 5'-phosphate. Xanthosine 5'-phosphate + Diphosphate <=> Xanthine + 5-Phospho-alpha-D-ribose 1-diphosphate (R02142, EC 2.4.2.8). Catalysed by hypoxanthine phosphoribosyltransferase: 131330538.
- Xanthosine 5'-phosphate => Xanthosine. Xanthosine 5'-phosphate + H2O <=> Xanthosine + Orthophosphate (R02719, EC 3.1.3.5). Catalysed by 5'/3'-nucleotidase: 131310279, 131310755, 131321610.
- Allantoate => (S)-Ureidoglycine. Allantoate + H2O <=> (S)-Ureidoglycine + Ammonia + CO2 (R02423, EC 3.5.3.9). Catalysed by allantoate deiminase: 131316445.
- (S)-Ureidoglycine => (S)-Ureidoglycolate. (S)-Ureidoglycine + H2O <=> (S)-Ureidoglycolate + Ammonia (R05554, EC 3.5.3.26). Catalysed by (S)-ureidoglycine aminohydrolase: 131333829.
- (S)-Ureidoglycolate <=> Ammonia + CO2 + Glyoxylate. (S)-Ureidoglycolate + H2O <=> Glyoxylate + 2 Ammonia + CO2 (R00469, EC 3.5.1.116). Catalysed by ureidoglycolate amidohydrolase: 131324172.
- Urea => HCO3- + Ammonia. Urea + 2 H2O <=> HCO3- + 2 Ammonia (R13420, EC 3.5.1.5). Catalysed by urease: 131309958.
- ADP => AMP. ADP + H2O <=> AMP + Orthophosphate (R00122, EC 3.6.1.5). Catalysed by apyrase: 131313582, 131324393.
- P1,P4-Bis(5'-adenosyl)tetraphosphate => ATP. P1,P4-Bis(5'-adenosyl)tetraphosphate + H2O <=> ATP + AMP (R00184, EC 3.6.1.17). Catalysed by bis(5'-nucleosidyl)-tetraphosphatase: 131300898.
- ATP => ADP. ATP + H2O <=> ADP + Orthophosphate (R00086, EC 3.6.1.15, 3.6.1.5). Catalysed by nucleoside-triphosphatase: 131303542; apyrase: 131313582, 131324393.
- ATP => AMP. ATP + H2O <=> AMP + Diphosphate (R00087, EC 3.6.1.9). Catalysed by ectonucleotide pyrophosphatase/phosphodiesterase family member 1/3: 131326637.
- Guanine => GMP. GMP + Diphosphate <=> Guanine + 5-Phospho-alpha-D-ribose 1-diphosphate (R01229, EC 2.4.2.8). Catalysed by hypoxanthine phosphoribosyltransferase: 131330538.
- Guanosine => Xanthosine. Guanosine + H2O <=> Xanthosine + Ammonia (R02145, EC 3.5.4.15). Catalysed by guanosine deaminase: 131325256.
- GDP => GMP. GDP + H2O <=> GMP + Orthophosphate (R00328, EC 3.6.1.5). Catalysed by apyrase: 131313582, 131324393.
- dGTP => dGMP. dGTP + H2O <=> dGMP + Diphosphate (R01855, EC 3.6.1.-). Catalysed by XTP/dITP diphosphohydrolase: 131300378.
- dGMP <=> Deoxyguanosine. dGMP + H2O <=> Deoxyguanosine + Orthophosphate (R01968, EC 3.1.3.5, 3.1.3.89). Catalysed by 5'/3'-nucleotidase: 131310279, 131310755, 131321610; 5'-deoxynucleotidase: 131300978, 131335785.
- dGMP <=> dGDP. ATP + dGMP <=> ADP + dGDP (R02090, EC 2.7.4.8). Catalysed by guanylate kinase: 131316300, 131319564.
- N6-Succino-2-amino-2'-deoxyadenylate => dZMP. N6-Succino-2-amino-2'-deoxyadenylate <=> dZMP + Fumarate (R12851, EC 4.3.2.2). Catalysed by adenylosuccinate lyase: 131300137.
- dZMP => dZDP. dZMP + ATP <=> dZDP + ADP (R12852, EC 2.7.4.8). Catalysed by guanylate kinase: 131316300, 131319564.
- dZDP => dZTP. dZDP + ATP <=> dZTP + ADP (R12853, EC 2.7.4.6). Catalysed by nucleoside-diphosphate kinase: 131311566, 131317910, 131333496, 131334455.
- GTP => GDP. GTP + H2O <=> GDP + Orthophosphate (R00335, EC 3.6.1.5). Catalysed by apyrase: 131313582, 131324393.
- GTP => GMP. GTP + H2O <=> GMP + Diphosphate (R00426, EC 3.6.1.9). Catalysed by ectonucleotide pyrophosphatase/phosphodiesterase family member 1/3: 131326637.
- GTP => Guanosine 3'-diphosphate 5'-triphosphate. ATP + GTP <=> AMP + Guanosine 3'-diphosphate 5'-triphosphate (R00429, EC 2.7.6.5). Catalysed by GTP pyrophosphokinase: 131304623, 131309940, 131322607, 131335804.
- GTP => 3',5'-Cyclic GMP. GTP <=> 3',5'-Cyclic GMP + Diphosphate (R00434, EC 4.6.1.2). Catalysed by phytosulfokine receptor 1: 131300762; leucine-rich repeat receptor-like protein kinase PEPR: 131335573; guanylate cyclase: 131300180.
- GTP => P1,P4-Bis(5'-guanosyl) tetraphosphate. P1,P4-Bis(5'-guanosyl) tetraphosphate + H2O <=> GTP + GMP (R01232, EC 3.6.1.17). Catalysed by bis(5'-nucleosidyl)-tetraphosphatase: 131300898.
- P1,P3-Bis(5'-adenosyl) triphosphate => ADP. P1,P3-Bis(5'-adenosyl) triphosphate + H2O <=> ADP + AMP (R00187, EC 3.6.1.29). Catalysed by bis(5'-adenosyl)-triphosphatase: 131319250.
- ITP => IDP. ITP + H2O <=> IDP + Orthophosphate (R00719, EC 3.6.1.5). Catalysed by apyrase: 131313582, 131324393.
- IDP <=> ITP. ATP + IDP <=> ADP + ITP (R00722, EC 2.7.4.6). Catalysed by nucleoside-diphosphate kinase: 131311566, 131317910, 131333496, 131334455.
- ITP => IMP. ITP + H2O <=> IMP + Diphosphate (R00720, EC 3.6.1.66). Catalysed by XTP/dITP diphosphohydrolase: 131300378.
- IDP => IMP. IDP + H2O <=> IMP + Orthophosphate (R00961, EC 3.6.1.5). Catalysed by apyrase: 131313582, 131324393.
- ADP-ribose => D-Ribose 5-phosphate. ADP-ribose + H2O <=> AMP + D-Ribose 5-phosphate (R01054, EC 3.6.1.13, 3.6.1.53). Catalysed by manganese-dependent ADP-ribose/CDP-alcohol diphosphatase: 131310674; ADP-ribose/FAD diphosphatase: 131323171.
- ADP-ribose => alpha-D-Ribose 1-phosphate. ADP-ribose + H2O <=> alpha-D-Ribose 1-phosphate + AMP (R01885, EC 3.6.1.21). Catalysed by ADP-sugar diphosphatase: 131336427.
- alpha-D-Ribose 1-phosphate <=> D-Ribose 5-phosphate (R01057, EC 5.4.2.2). Catalysed by phosphoglucomutase: 131301859, 131318967, 131333850.
- P1,P4-Bis(5'-xanthosyl) tetraphosphate => XTP. P1,P4-Bis(5'-xanthosyl) tetraphosphate + H2O <=> XTP + Xanthosine 5'-phosphate (R02805, EC 3.6.1.17). Catalysed by bis(5'-nucleosidyl)-tetraphosphatase: 131300898.
- XTP => Xanthosine 5'-phosphate. XTP + H2O <=> Xanthosine 5'-phosphate + Diphosphate (R02720, EC 3.6.1.66). Catalysed by XTP/dITP diphosphohydrolase: 131300378.
- dIDP <=> dITP. ATP + dIDP <=> ADP + dITP (R03530, EC 2.7.4.6). Catalysed by nucleoside-diphosphate kinase: 131311566, 131317910, 131333496, 131334455.
- dITP => 2'-Deoxyinosine 5'-phosphate. dITP + H2O <=> 2'-Deoxyinosine 5'-phosphate + Diphosphate (R03531, EC 3.6.1.66). Catalysed by XTP/dITP diphosphohydrolase: 131300378.
- 3'-AMP => Adenosine. 3'-AMP + H2O <=> Adenosine + Orthophosphate (R01562, EC 3.1.3.6). Catalysed by 5'/3'-nucleotidase: 131310279, 131310755, 131321610.
- Guanosine 3'-phosphate => Guanosine. Guanosine 3'-phosphate + H2O <=> Guanosine + Orthophosphate (R02148, EC 3.1.3.6). Catalysed by 5'/3'-nucleotidase: 131310279, 131310755, 131321610.
- Sulfate => Adenylyl sulfate. ATP + Sulfate <=> Diphosphate + Adenylyl sulfate (R00529, EC 2.7.7.4). Catalysed by 3'-phosphoadenosine 5'-phosphosulfate synthase: 131316783, 131324230, 131329447.
- Adenylyl sulfate => 3'-Phosphoadenylyl sulfate. ATP + Adenylyl sulfate <=> ADP + 3'-Phosphoadenylyl sulfate (R00509, EC 2.7.1.25). Catalysed by adenylylsulfate kinase: 131298002, 131318814; 3'-phosphoadenosine 5'-phosphosulfate synthase: 131316783, 131324230, 131329447.

Compounds on the reference map, across all species
ATP; ADP; CO2; Ammonia; AMP; GDP; Glycine; DNA; GTP; RNA; Glyoxylate; 3'-Phosphoadenylyl sulfate; Adenosine 3',5'-bisphosphate; Sulfate; L-Glutamine; ITP; Urea; IDP; D-Ribose 5-phosphate; 5-Phospho-alpha-D-ribose 1-diphosphate; IMP; dATP; GMP; Adenine; Carbamoyl phosphate; dADP; Oxalate; Adenosine; Adenylyl sulfate; Guanine; Hypoxanthine; dGTP; HCO3-; Inosine; ADP-ribose; Deoxyguanosine; dAMP; dGDP; dGMP; Urate; Xanthine; Guanosine; Allantoate; Deoxyadenosine; 3',5'-Cyclic AMP; (S)-Ureidoglycolate; alpha-D-Ribose 1-phosphate; Xanthosine 5'-phosphate; XTP; Oxalureate; 3',5'-Cyclic GMP; Guanosine 3',5'-bis(diphosphate); P1,P4-Bis(5'-adenosyl)tetraphosphate; P1,P4-Bis(5'-guanosyl) tetraphosphate; dIDP; dITP; 3'-AMP; Oxamate; Xanthosine; (S)-Ureidoglycine; (R)(-)-Allantoin; (S)-Allantoin; 2',3'-Cyclic AMP; N-Formiminoglycine; 5-Phosphoribosylamine; Aminoimidazole ribotide; Adenosine tetraphosphate; Inosine 5'-tetraphosphate; N6-(1,2-Dicarboxyethyl)-AMP; 5'-Phosphoribosylglycinamide; 5-Amino-4-imidazolecarboxyamide; 5'-Phosphoribosyl-N-formylglycinamide; P1,P4-Bis(5'-xanthosyl) tetraphosphate; Guanosine 3'-diphosphate 5'-triphosphate; 2-(Formamido)-N1-(5'-phosphoribosyl)acetamidine; 1-(5'-Phosphoribosyl)-5-amino-4-imidazolecarboxamide; 1-(5'-Phosphoribosyl)-5-formamido-4-imidazolecarboxamide; 1-(5-Phospho-D-ribosyl)-5-amino-4-imidazolecarboxylate; 1-(5'-Phosphoribosyl)-5-amino-4-(N-succinocarboxamide)-imidazole; 5-Aminoimidazole; Deoxyinosine; Urate-3-ribonucleoside; 5-Ureido-4-imidazole carboxylate; 5-Amino-4-imidazole carboxylate; Acetyl adenylate; Guanosine 3'-phosphate; 2',3'-Cyclic GMP; Imidazolone; 2'-Deoxyinosine 5'-phosphate; P1,P3-Bis(5'-adenosyl) triphosphate; 5'-Benzoylphosphoadenosine; 5'-Butyrylphosphoinosine; 5-Hydroxyisourate; 5-Hydroxy-2-oxo-4-ureido-2,5-dihydro-1H-imidazole-5-carboxylate; 5-Carboxyamino-1-(5-phospho-D-ribosyl)imidazole; N6-Succino-2-amino-2'-deoxyadenylate; dZMP; dZDP; dZTP; 8-Hydroxyadenine; 2,8-Dihydroxyadenine

Modules complete in this genome
- De novo purine biosynthesis, PRPP + glutamine => IMP (M00048)
- Adenine ribonucleotide biosynthesis, IMP => ADP,ATP (M00049)
- Guanine ribonucleotide biosynthesis, IMP => GDP,GTP (M00050)
- Deoxyribonucleotide biosynthesis, ADP/GDP/CDP/UDP => dATP/dGTP/dCTP/dUTP (M00053)
- PRPP biosynthesis, ribose-5P => PRPP (M00005)

Related pathways
- Pentose phosphate pathway; Arginine biosynthesis; Alanine, aspartate and glutamate metabolism; Glycine, serine and threonine metabolism; Histidine metabolism; Glyoxylate and dicarboxylate metabolism; Thiamine metabolism; Riboflavin metabolism; Folate biosynthesis
